EMBL GEMs Spirosoma rigui KCTC 12531: Arginine and proline metabolism
Organism: Spirosoma rigui KCTC 12531
30 reactions and 22 genes.
The model file names no subsystems; reactions are grouped by the subsystem or pathway that their identifiers have in BiGG, VMH, KEGG or MetaCyc, so a group may be only a fragment of its pathway.

reaction | equation | compartment | EC | gene rule | PMID
ACODA: Acetylornithine deacetylase | N2-Acetyl-L-ornithine + H2O → Acetate + Ornithine | cytosol | 3.5.1.16 | B5M14_RS09690 | -
OCBT: Ornithine carbamoyltransferase | Carbamoyl phosphate + Ornithine ⇌ L-Citrulline + H+ + Phosphate | cytosol | 2.1.3.3 | B5M14_RS12840 | -
ARGSS: Argininosuccinate synthase | L-Aspartate + ATP + L-Citrulline → AMP + N(omega)-(L-Arginino)succinate + H+ + Diphosphate | cytosol | 6.3.4.5 | B5M14_RS19765 or argH | -
ARGSL: Argininosuccinate lyase | N(omega)-(L-Arginino)succinate ⇌ L-Arginine + Fumarate | cytosol | 4.3.2.1 | argH | -
ARGDC: Arginine decarboxylase | L-Arginine + H+ → Agmatine + CO2 | cytosol | 4.1.1.19 | B5M14_RS04405 | -
ORNTA: Ornithine transaminase | 2-Oxoglutarate + Ornithine → L-Glutamate + L-Glutamate 5-semialdehyde | cytosol | 2.6.1.13 | B5M14_RS12835 or B5M14_RS14165 | -
G5SADs: L-glutamate 5-semialdehyde dehydratase (spontaneous) | L-Glutamate 5-semialdehyde → 1-Pyrroline-5-carboxylate + H+ + H2O | cytosol | - | none (spontaneous) | -
P5CD: 1-pyrroline-5-carboxylate dehydrogenase | 1-Pyrroline-5-carboxylate + 2 H2O + NAD+ → L-Glutamate + H+ + NADH | cytosol | 1.5.1.12 | pruA or B5M14_RS02425 | -
ACGS: N-acetylglutamate synthase | Acetyl-CoA + L-Glutamate → N-Acetyl-L-glutamate + CoA + H+ | cytosol | 2.3.1.1 | - | -
ACGK: Acetylglutamate kinase | N-Acetyl-L-glutamate + ATP → N-Acetyl-L-glutamyl 5-phosphate + ADP | cytosol | 2.7.2.8 | argB | -
AGPR: N-acetyl-g-glutamyl-phosphate reductase | N-Acetyl-L-glutamate 5-semialdehyde + NADP+ + Phosphate ⇌ N-Acetyl-L-glutamyl 5-phosphate + H+ + NADPH | cytosol | 1.2.1.38 | argC | -
ACOTA: Acetylornithine transaminase | N2-Acetyl-L-ornithine + 2-Oxoglutarate ⇌ N-Acetyl-L-glutamate 5-semialdehyde + L-Glutamate | cytosol | 2.6.1.11 | B5M14_RS12835 | -
NACODA: N-acetylornithine deacetylase | N-Acetyl-L-glutamate 5-semialdehyde + H2O → Acetate + L-Glutamate 5-semialdehyde | cytosol | - | B5M14_RS09690 | -
GLU5K: Glutamate 5-kinase | ATP + L-Glutamate → ADP + L-Glutamate 5-phosphate | cytosol | 2.7.2.11 | proB | -
G5SD: Glutamate-5-semialdehyde dehydrogenase | L-Glutamate 5-phosphate + H+ + NADPH → L-Glutamate 5-semialdehyde + NADP+ + Phosphate | cytosol | 1.2.1.41 | B5M14_RS19955 | -
P5CR: Pyrroline-5-carboxylate reductase | 1-Pyrroline-5-carboxylate + 2 H+ + NADPH → NADP+ + L-Proline | cytosol | 1.5.1.2 | proC | -
PROD2: Proline dehydrogenase | FAD + L-Proline → 1-Pyrroline-5-carboxylate + FADH2 + H+ | cytosol | 1.5.99.8 | B5M14_RS02425 | -
CBPS: Carbamoyl-phosphate synthase (glutamine-hydrolysing) | 2 ATP + L-Glutamine + H2O + Bicarbonate → 2 ADP + Carbamoyl phosphate + L-Glutamate + 2 H+ + Phosphate | cytosol | 6.3.5.5 | carA or carB or (carA and carB) | -
MTRK: 5-methylthioribose kinase | 5-Methylthio-D-ribose + ATP → ADP + H+ + 5-Methylthio-5-deoxy-D-ribose 1-phosphate | cytosol | 2.7.1.100 | B5M14_RS05410 | -
MTRI: 5-methylthioribose-1-phosphate isomerase | 5-Methylthio-5-deoxy-D-ribose 1-phosphate ⇌ 5-Methylthio-5-deoxy-D-ribulose 1-phosphate | cytosol | 5.3.1.23 | B5M14_RS05410 | -
MDRPD: 5-Methylthio-5-deoxy-D-ribulose 1-phosphate dehydratase | 5-Methylthio-5-deoxy-D-ribulose 1-phosphate → H2O + 2,3-diketo-5-methylthio-1-phosphopentane | cytosol | 4.2.1.109 | - | -
DKMPPD: 2,3-diketo-5-methylthio-1-phosphopentane degradation reaction | H2O + O2 + 2,3-diketo-5-methylthio-1-phosphopentane → Formate + 2 H+ + Phosphate + 2-keto-4-methylthiobutyrate | cytosol | - | - | -
PTRCTA: Putrescine Transaminase | 2-Oxoglutarate + Putrescine → 4-Aminobutanal + L-Glutamate | cytosol | 2.6.1.82 | B5M14_RS14165 | -
ABUTD: Aminobutyraldehyde dehydrogenase | 4-Aminobutanal + H2O + NAD+ → 4-Aminobutanoate + 2 H+ + NADH | cytosol | 1.2.1.3 | B5M14_RS15620 | -
ABTA: 4-aminobutyrate transaminase | 4-Aminobutanoate + 2-Oxoglutarate → L-Glutamate + Succinic semialdehyde | cytosol | 2.6.1.19 | hemL | -
GHBDHx: Gamma-hydroxybutyrate dehydrogenase (NADH) | H+ + NADH + Succinic semialdehyde ⇌ Gamma-hydroxybutyrate + NAD+ | cytosol | 1.1.1.61 | - | -
SSALx: Succinate-semialdehyde dehydrogenase (NAD) | H2O + NAD+ + Succinic semialdehyde → 2 H+ + NADH + Succinate | cytosol | 1.2.1.24 | B5M14_RS07900 | -
SSALy: Succinate-semialdehyde dehydrogenase (NADP) | H2O + NADP+ + Succinic semialdehyde → 2 H+ + NADPH + Succinate | cytosol | 1.2.1.79 | B5M14_RS07900 or B5M14_RS15515 | -
GSPMDA: Glutathionylspermidine amidase | Glutathionylspermidine + H2O → Reduced glutathione + Spermidine | cytosol | 3.5.1.-, 3.5.1.78 | B5M14_RS02100 | -
GSPMDS: Glutathionylspermidine synthetase | ATP + Reduced glutathione + Spermidine → ADP + Glutathionylspermidine + H+ + Phosphate | cytosol | 6.3.1.8, 6.3.1.9 | B5M14_RS02100 | -

Genes: hemL, B5M14_RS15620, argB, B5M14_RS09690, B5M14_RS12835, argC, B5M14_RS04405, argH, B5M14_RS19765, carA, carB, B5M14_RS19955, proB, B5M14_RS02100, B5M14_RS05410, B5M14_RS12840, B5M14_RS14165, pruA, B5M14_RS02425, proC, B5M14_RS07900, B5M14_RS15515